Gemmobacter-aquarius (paromita98/RECONSTRUCTION-OF-GENOME-SCALE-METABOLIC-MODEL): 4-nitrophenol degradation I
Organism: Paragemmobacter aquarius
4 reactions and 8 genes.

- H2O + NAD + 4-Hydroxymuconic semialdehyde => 2 H+ + NADH + Maleylacetate in the cytosol. 4-Hydroxymuconic-semialdehyde:NAD+ oxidoreductase (EC 1.2.1.61), encoded by NZ_CP028918_1_1433751_1432489 or NZ_CP028918_1_2025746_2024340 or NZ_CP028918_1_2453736_2452306 or NZ_CP028918_1_3376311_3377729 or NZ_CP028918_1_498110_499561 or NZ_CP028918_1_542245_540866 or NZ_CP028918_1_722600_724018.
- H+ + NADH + Maleylacetate => NAD + 3-Oxoadipate in the cytosol. 3-oxoadipate:NAD+ oxidoreductase (EC 1.3.1.32), encoded by NZ_CP028918_1_301839_302882.
- H+ + NADPH + Maleylacetate => NADP + 3-Oxoadipate in the cytosol. 3-oxoadipate:NADP+ oxidoreductase (EC 1.3.1.32), encoded by NZ_CP028918_1_301839_302882.
- H+ + NADH + 5-Methylmaleylacetate => NAD + 2-Methyl-3-oxoadipate in the cytosol. maleylacetate reductase (EC 1.3.1.32), encoded by NZ_CP028918_1_301839_302882.

Genes: NZ_CP028918_1_301839_302882, NZ_CP028918_1_1433751_1432489, NZ_CP028918_1_2025746_2024340, NZ_CP028918_1_2453736_2452306, NZ_CP028918_1_3376311_3377729, NZ_CP028918_1_498110_499561, NZ_CP028918_1_542245_540866, NZ_CP028918_1_722600_724018